Target: LPCAT1
Organism: Homo sapiens
Evidence: text mining, prediction, high-throughput screens or automatic expansion of pathway diagrams; not curated as such by hand
Identifier: Q8NF37
Protein name: Lysophosphatidylcholine acyltransferase 1

Text-mined or predicted regulation:
1. ESR1 (Estrogen receptor) regulates transcription of LPCAT1 [HTRIdb, PAZAR, DoRothEA confidence D; PMID 18414489]
2. Transcription factors without a cited paper, each regulates transcription of LPCAT1: BCL11A, BHLHE40, EBF1, ELF1, FOSL2, MNT, NFATC1, PAX5, PBX3, POU2F2, SETDB1, SREBF2, TCF3, ZBED1, ZEB1, ZNF207 [ReMap, DoRothEA confidence D]; CEBPA, CTCF, E2F1, EGR1, ETS1, FOS, FOXA1, GATA2, GATA3, HNF4A, MITF, SPI1, STAT1, TAL1, TFAP2C [PAZAR, DoRothEA confidence D]; CREM, STAT5A [ARACNe-GTEx, ReMap, DoRothEA confidence C]